Pantothenate and CoA biosynthesis - Dyella stictolepturae 20L07
KEGG pathway dsg00770
Organism: Dyella stictolepturae 20L07 (Prokaryotes > Bacteria > other Gammaproteobacteria > Lysobacterales)
Genes are placed on KEGG's reference pathway by orthology. The organism may not use every step.
Only part of this genome's gene assignments is listed here.
Class: Metabolism > Metabolism of cofactors and vitamins

Reactions:
  Pantetheine 4'-phosphate <=> Dephospho-CoA. Dephospho-CoA + H2O <=> Pantetheine 4'-phosphate + AMP (R03036, EC 3.6.1.9). Catalysed by nucleoside triphosphate diphosphatase: mazG (ACQZ29_02475).
